Methylglyoxal degradation in Podilymbus podiceps

Class: Secondary metabolite metabolism. Proteins placed by automatic annotation (unreviewed entries).

Sub-pathway: (R)-lactate from methylglyoxal
Step 1 of 2: lactoylglutathione lyase (EC 4.4.1.5). Genes: Glo1 (PODPOD_R11944, A0A7L0SH05)
  (R)-S-lactoylglutathione = methylglyoxal + glutathione [RHEA:19069]
